A KEGG organism pathway
Organism: Pseudolactococcus piscium (Prokaryotes > Bacteria > Bacilli > Pseudolactococcus)
Genes are placed on KEGG's reference pathway by orthology. The organism may not use every step.

Genes
LACPI_1553: DNA-directed DNA polymerase III epsilon subunit [K02342; EC 2.7.7.7]
LACPI_0794: DNA polymerase III subunit alpha [K02337; EC 2.7.7.7]
LACPI_0225: DNA polymerase III polC-type [K03763; EC 2.7.7.7]
LACPI_0367: DNA polymerase III gamma and tau subunits [K02343; EC 2.7.7.7]
holB (LACPI_1717): DNA polymerase III subunit delta' HolB [K02341; EC 2.7.7.7]
holA (LACPI_0988): DNA polymerase III delta subunit HolA [K02340; EC 2.7.7.7]
LACPI_0002: DNA polymerase III beta subunit [K02338; EC 2.7.7.7]
LACPI_1646: Replicative DNA helicase [K02314; EC 5.6.2.3]
LACPI_1620: Putative DNA primase [K02316; EC 2.7.7.101]
LACPI_1964: Single-stranded DNA-binding protein 2 [K03111]
LACPI_2178: Single-stranded DNA-binding protein 3 [K03111]
LACPI_0395: Single-stranded DNA-binding protein 1 [K03111]
LACPI_1204: Putative ribonuclease HII [K03470; EC 3.1.26.4]
rnhC (LACPI_0037): Ribonuclease HIII RnhC [K03471; EC 3.1.26.4]
LACPI_0333: DNA polymerase I [K02335; EC 2.7.7.7]
LACPI_1626: Putative DNA ligase [K01972; EC 6.5.1.2]

The pathway described above: DNA replication - Pseudolactococcus piscium
KEGG pathway lpk03030
Class: Genetic Information Processing > Replication and repair
